One subsystem of Path2Models BMID000000141402, a genome-scale metabolic model of Burkholderia sp. (strain 383): 18 reactions and 21 genes.
The model assigns no subsystems; reactions are grouped by the KEGG pathway of their KEGG reaction, so a group may be only a fragment of its pathway. Arrows are two-way because the pipeline did not curate directions.

1. Pyridoxamine-5'-phosphate:oxygen oxidoreductase (deaminating), EC 1.4.3.5
   H2O + pyridoxamine 5'-phosphate(1-) + dioxygen <=> NH4(+) + pyridoxal 5'-phosphate + hydrogen peroxide  (intracellular)
   Genes: Bcep18194_A5900 or Bcep18194_B1572 or MetaCyc_GHLS_136_MONOMER or MetaCyc_GHLS_207_MONOMER or MetaCyc_GHLS_4991_MONOMER or MetaCyc_GHLS_2787_MONOMER
   KEGG R00277

2. Pyridoxamine:oxygen oxidoreductase (deaminating), EC 1.4.3.5
   H2O + dioxygen + pyridoxaminium(1+) <=> NH4(+) + hydrogen peroxide + pyridoxal  (intracellular)
   Genes: Bcep18194_A5900 or Bcep18194_B1572
   KEGG R01710

3. ATP:pyridoxal 5'-phosphotransferase, EC 2.7.1.35
   H(+) + pyridoxal 5'-phosphate + ADP <=> ATP + pyridoxal  (intracellular)
   Genes: Bcep18194_A4279 or MetaCyc_GHLS_1134_MONOMER
   KEGG R00174

4. Pyridoxine:NADP+ 4-oxidoreductase, EC 1.1.1.65
   H(+) + pyridoxal + NADPH <=> pyridoxine + NADP(+)  (intracellular)
   Genes: Bcep18194_B1236 or Bcep18194_B2855 or Bcep18194_A5900 or Bcep18194_B1572 or MetaCyc_GHLS_4655_MONOMER or MetaCyc_GHLS_6276_MONOMER
   KEGG R01708

5. ATP:pyridoxine 5'-phosphotransferase, EC 2.7.1.-, 2.7.1.35
   H(+) + pyridoxine 5'-phosphate(2-) + ADP <=> ATP + pyridoxine  (intracellular)
   Genes: Bcep18194_A4279
   KEGG R01909

6. Pyridoxine:oxygen oxidoreductase (deaminating), EC 1.1.3.12, 1.4.3.5
   dioxygen + pyridoxine <=> hydrogen peroxide + pyridoxal  (intracellular)
   Genes: Bcep18194_A5900 or Bcep18194_B1572 or Bcep18194_B1236 or Bcep18194_B2855
   KEGG R01711

7. pyridoxal-5'-phosphate phosphohydrolase, EC 3.1.3.74
   pyridoxal + phosphate <=> pyridoxal 5'-phosphate + H2O  (intracellular)
   Genes: Bcep18194_A4279
   KEGG R00173

8. Pyridoxine 5-phosphate:oxygen oxidoreductase, EC 1.4.3.5
   dioxygen + pyridoxine 5'-phosphate(2-) <=> pyridoxal 5'-phosphate + hydrogen peroxide  (intracellular)
   Genes: Bcep18194_A5900 or Bcep18194_B1572 or MetaCyc_GHLS_4991_MONOMER or MetaCyc_GHLS_2787_MONOMER
   KEGG R00278

9. pyridoxine-5'-phosphate phosphohydrolase, EC 3.1.3.74
   H2O + pyridoxine 5'-phosphate(2-) <=> pyridoxine + phosphate  (intracellular)
   Genes: Bcep18194_A4279
   KEGG R01911

10. ATP:pyridoxal 5'-phosphotransferase, EC 2.7.1.35
   H(+) + pyridoxamine 5'-phosphate(1-) + ADP <=> ATP + pyridoxaminium(1+)  (intracellular)
   Genes: Bcep18194_A4279 or MetaCyc_GHLS_1134_MONOMER
   KEGG R02493

11. pyridoxamine-5'-phosphate phosphohydrolase, EC 3.1.3.74
   H2O + pyridoxamine 5'-phosphate(1-) <=> pyridoxaminium(1+) + phosphate  (intracellular)
   Genes: Bcep18194_A4279
   KEGG R02494

12. pyridoxine 5'-phosphate synthase, EC 2.6.99.2
   H(+) + 2 H2O + pyridoxine 5'-phosphate(2-) + phosphate <=> 3-ammonio-2-oxopropyl phosphate(1-) + 1-deoxy-D-xylulose 5-phosphate(2-)  (intracellular)
   Genes: Bcep18194_A4249 or MetaCyc_GHLS_1100_MONOMER
   KEGG R05838

13. R07406, EC 1.1.1.262
   2 H(+) + (2S)-2-amino-3-oxo-4-(phosphonatooxy)butanoate <=> 3-ammonio-2-oxopropyl phosphate(1-) + CO(2)  (intracellular)
   KEGG R07406

14. O-Phospho-4-hydroxy-L-threonine phospho-lyase (adding water), EC 4.2.3.1
   H2O + 4-(phosphonooxy)-L-threonine <=> 4-hydroxy-L-threonine + phosphate  (intracellular)
   Genes: Bcep18194_A5154
   KEGG R05086

15. NAD-dependent threonine 4-phosphate dehydrogenase, EC 1.1.1.262
   2 H(+) + NADH(2-) + (2S)-2-amino-3-oxo-4-(phosphonatooxy)butanoate <=> 4-(phosphonooxy)-L-threonine + NAD(+)  (intracellular)
   Genes: Bcep18194_A6036 or Bcep18194_B3055 or MetaCyc_GHLS_6476_MONOMER or MetaCyc_GHLS_2924_MONOMER
   KEGG R05681

16. 4-phospho-D-erythronate:NAD+ 2-oxidoreductase, EC 1.1.1.290
   H(+) + NADH(2-) + (R)-3-hydroxy-2-oxo-4-(phosphonatoooxy)butanoate <=> 4-O-phosphonato-D-erythronate(3-) + NAD(+)  (intracellular)
   KEGG R04210

17. D-erythrose 4-phosphate:NAD+ oxidoreductase, EC 1.2.1.72
   H2O + D-erythrose 4-phosphate(2-) + NAD(+) <=> 2 H(+) + NADH(2-) + 4-O-phosphonato-D-erythronate(3-)  (intracellular)
   KEGG R01825

18. O-Phospho-4-hydroxy-L-threonine:2-oxoglutarate aminotransferase, EC 2.6.1.52
   2-oxoglutarate + 4-(phosphonooxy)-L-threonine <=> (R)-3-hydroxy-2-oxo-4-(phosphonatoooxy)butanoate + L-glutamate  (intracellular)
   Genes: Bcep18194_A4155 or MetaCyc_GHLS_1004_MONOMER
   KEGG R05085

Subsystem: Vitamin B6 metabolism